IMP biosynthesis via de novo pathway in Flagellimonas sediminis

Class: Purine metabolism. Proteins placed by automatic annotation (unreviewed entries).

Sub-pathway: IMP from 5-formamido-1-(5-phospho-D-ribosyl)imidazole-4-carboxamide
Step 1 of 1: IMP cyclohydrolase (EC 3.5.4.10); phosphoribosylaminoimidazolecarboxamide formyltransferase (EC 2.1.2.3). Genes: purH (GTK07_12995, A0A6I5KTI0)
  IMP + H2O = 5-formamido-1-(5-phospho-D-ribosyl)imidazole-4-carboxamide [RHEA:18445]
  (6R)-10-formyltetrahydrofolate + 5-amino-1-(5-phospho-beta-D-ribosyl)imidazole-4-carboxamide = 5-formamido-1-(5-phospho-D-ribosyl)imidazole-4-carboxamide + (6S)-5,6,7,8-tetrahydrofolate [RHEA:22192]

Sub-pathway: N(1)-(5-phospho-D-ribosyl)glycinamide from 5-phospho-alpha-D-ribose 1-diphosphate
Step 2 of 2: phosphoribosylamine--glycine ligase (EC 6.3.4.13). Genes: purD (GTK07_02345, A0A6I5KUH1)
  5-phospho-beta-D-ribosylamine + glycine + ATP = N(1)-(5-phospho-beta-D-ribosyl)glycinamide + ADP + phosphate + H(+) [RHEA:17453]

Sub-pathway: N(2)-formyl-N(1)-(5-phospho-D-ribosyl)glycinamide from N(1)-(5-phospho-D-ribosyl)glycinamide (10-formyl THF route)
Step 1 of 1: phosphoribosylglycinamide formyltransferase 1 (EC 2.1.2.2). Genes: purN (GTK07_01430, A0A6I5KNG0)
  N(1)-(5-phospho-beta-D-ribosyl)glycinamide + (6R)-10-formyltetrahydrofolate = N(2)-formyl-N(1)-(5-phospho-beta-D-ribosyl)glycinamide + (6S)-5,6,7,8-tetrahydrofolate + H(+) [RHEA:15053]

Sub-pathway: 5-amino-1-(5-phospho-D-ribosyl)imidazole from N(2)-formyl-N(1)-(5-phospho-D-ribosyl)glycinamide
Step 1 of 2: phosphoribosylformylglycinamidine synthase (EC 6.3.5.3). Genes: purL (GTK07_11295, A0A6I5L2E7)
  N(2)-formyl-N(1)-(5-phospho-beta-D-ribosyl)glycinamide + L-glutamine + ATP + H2O = 2-formamido-N(1)-(5-O-phospho-beta-D-ribosyl)acetamidine + L-glutamate + ADP + phosphate + H(+) [RHEA:17129]
Step 2 of 2: phosphoribosylformylglycinamidine cyclo-ligase (EC 6.3.3.1). Genes: GTK07_13390 (A0A6I5L662)
  2-formamido-N(1)-(5-O-phospho-beta-D-ribosyl)acetamidine + ATP = 5-amino-1-(5-phospho-beta-D-ribosyl)imidazole + ADP + phosphate + H(+) [RHEA:23032]

Sub-pathway: 5-amino-1-(5-phospho-D-ribosyl)imidazole-4-carboxylate from 5-amino-1-(5-phospho-D-ribosyl)imidazole (N5-CAIR route)
Step 1 of 2: 5-(carboxyamino)imidazole ribonucleotide synthase (EC 6.3.4.18). Genes: purK (GTK07_10370, A0A6I5KVI5)
  5-amino-1-(5-phospho-beta-D-ribosyl)imidazole + hydrogencarbonate + ATP = 5-carboxyamino-1-(5-phospho-D-ribosyl)imidazole + ADP + phosphate + 2 H(+) [RHEA:19317]
Step 2 of 2: 5-(carboxyamino)imidazole ribonucleotide mutase (EC 5.4.99.18). Genes: purE (GTK07_10375, A0A6I5L477)
  5-carboxyamino-1-(5-phospho-D-ribosyl)imidazole + H(+) = 5-amino-1-(5-phospho-D-ribosyl)imidazole-4-carboxylate [RHEA:13193]

Sub-pathway: 5-amino-1-(5-phospho-D-ribosyl)imidazole-4-carboxamide from 5-amino-1-(5-phospho-D-ribosyl)imidazole-4-carboxylate
Step 1 of 2: phosphoribosylaminoimidazolesuccinocarboxamide synthase (EC 6.3.2.6). Genes: purC (GTK07_05065, A0A6I5L0X3)
  5-amino-1-(5-phospho-D-ribosyl)imidazole-4-carboxylate + L-aspartate + ATP = (2S)-2-[5-amino-1-(5-phospho-beta-D-ribosyl)imidazole-4-carboxamido]succinate + ADP + phosphate + 2 H(+) [RHEA:22628]
Step 2 of 2: adenylosuccinate lyase (EC 4.3.2.2). Genes: purB (GTK07_11665, A0A6I5KVJ0)
  (2S)-2-[5-amino-1-(5-phospho-beta-D-ribosyl)imidazole-4-carboxamido]succinate = 5-amino-1-(5-phospho-beta-D-ribosyl)imidazole-4-carboxamide + fumarate [RHEA:23920]
  N(6)-(1,2-dicarboxyethyl)-AMP = fumarate + AMP [RHEA:16853]

Sub-pathway: formate from 10-formyl-5,6,7,8-tetrahydrofolate
Step 1 of 1: formyltetrahydrofolate deformylase (EC 3.5.1.10). Genes: purU (GTK07_13455, A0A6I5KUU2)
  (6R)-10-formyltetrahydrofolate + H2O = (6S)-5,6,7,8-tetrahydrofolate + formate + H(+) [RHEA:19833]
